Organism: Selaginella moellendorffii
Source: MapMan bin assignment (PLAZA 5.0)

DASS family (5):
SMO118G0209, SMO270G0136, SMO141G0248, SMO012G0022, SMO353G0233

Putative silicon efflux transporter (3):
SMO134G0107, SMO147G0136, SMO147G0214

Proton:sodium cation antiporter (1):
SMO347G0195

Phosphate transporter (2):
SMO217G0005, SMO200G0268

MapMan bin: Solute transport > carrier-mediated transport > IT superfamily
Identifier: 24.2.7
Parent bin: Solute transport > carrier-mediated transport
Child terms with annotated genes: Solute transport > carrier-mediated transport > IT superfamily > DASS family (5); Solute transport > carrier-mediated transport > IT superfamily > putative silicon efflux transporter (LSI2) (3); Solute transport > carrier-mediated transport > IT superfamily > proton:sodium cation antiporter (NHD) (1); Solute transport > carrier-mediated transport > IT superfamily > phosphate transporter (PHO) (2)
